D-Amino acid metabolism - Dermatophilus congolensis
KEGG pathway dco00470
Organism: Dermatophilus congolensis (Prokaryotes > Bacteria > Actinomycetota > Dermatophilus)
The steps and any description are KEGG's general ones. This genome's genes are matched to them by orthology.
Class: Metabolism > Metabolism of other amino acids

Reactions
  L-Alanine <=> D-Alanine (R00401, EC 5.1.1.1). Catalysed by alanine racemase: alr (SAMEA4475696_1771).
  D-Alanine => D-Alanyl-D-alanine. ATP + 2 D-Alanine <=> ADP + Orthophosphate + D-Alanyl-D-alanine (R01150, EC 6.3.2.4). Catalysed by D-alanine-D-alanine ligase: ddl (SAMEA4475696_1041).
  D-Glutamine => D-Glutamate. D-Glutamine + H2O <=> D-Glutamate + Ammonia (R01579, EC 3.5.1.2). Catalysed by glutaminase: glsA (SAMEA4475696_0358).
  D-Glutamate => UDP-N-acetylmuramoyl-L-alanyl-D-glutamate. ATP + UDP-N-acetylmuramoyl-L-alanine + D-Glutamate <=> ADP + Orthophosphate + UDP-N-acetylmuramoyl-L-alanyl-D-glutamate (R02783, EC 6.3.2.9). Catalysed by UDP-N-acetylmuramoylalanine--D-glutamate ligase: murD (SAMEA4475696_1166).
  L-Glutamate <=> D-Glutamate (R00260, EC 5.1.1.3). Catalysed by glutamate racemase: murI (SAMEA4475696_1359).
  D-Serine <=> Pyruvate. D-Serine <=> Pyruvate + Ammonia (R00221, EC 4.3.1.18). Catalysed by D-serine dehydratase: dsdA (SAMEA4475696_1531).
  LL-2,6-Diaminoheptanedioate <=> meso-2,6-Diaminoheptanedioate (R02735, EC 5.1.1.7). Catalysed by diaminopimelate epimerase: dapF (SAMEA4475696_1479).
  meso-2,6-Diaminoheptanedioate => L-Lysine. meso-2,6-Diaminoheptanedioate <=> L-Lysine + CO2 (R00451, EC 4.1.1.20). Catalysed by diaminopimelate decarboxylase: lysA_1 (SAMEA4475696_0830), lysA_2 (SAMEA4475696_0938).
